MapMan bin: Cellular respiration > tricarboxylic acid cycle > succinate dehydrogenase complex > components > flavoprotein component SDH1
Species: Avicennia marina
Database: MapMan bin assignment (PLAZA 5.0)
Identifier: 2.3.6.1.1
Parent bin: Cellular respiration > tricarboxylic acid cycle > succinate dehydrogenase complex > components

Genes assigned to this bin (2):
- MSTRG.15274
- MSTRG.2757
